Methylglyoxal degradation in Acetobacter okinawensis

Class: Secondary metabolite metabolism. Proteins placed by automatic annotation (unreviewed entries).

Sub-pathway: (R)-lactate from methylglyoxal
Step 1 of 2: lactoylglutathione lyase (EC 4.4.1.5). Genes: HK26_07595 (A0A252BXM6)
  (R)-S-lactoylglutathione = methylglyoxal + glutathione [RHEA:19069]
Step 2 of 2: hydroxyacylglutathione hydrolase (EC 3.1.2.6). Genes: gloB (HK26_12125, A0A252BVZ0)
  an S-(2-hydroxyacyl)glutathione + H2O = a 2-hydroxy carboxylate + glutathione + H(+) [RHEA:21864]
